A KEGG organism pathway
Organism: Balaenoptera acutorostrata scammoni (minke whale) (Eukaryotes > Animals > Mammals > Artiodactyla)
The steps and any description are KEGG's general ones. This genome's genes are matched to them by orthology.

Interactions and regulation (reference wiring, genes placed by orthology):
* EGFR activates SHC1.
* SHC1 activates SOS1/SOS2.
* SOS1/SOS2 activates KRAS.
* KRAS activates BRAF.
* BRAF binds YWHAQ group (YWHAQ, YWHAZ, YWHAB, 103010322 [YWHAB_Q_Z]).
* BRAF phosphorylates MAP2K1.
* MAP2K1 phosphorylates MAPK1/MAPK3.
* MAPK1/MAPK3 inhibits CIC/103016274 [CIC], TLE2 group (TLE2, TLE4, TLE3, TLE1, TLE6) and ETV6 by phosphorylation.
* MAPK1/MAPK3 phosphorylates ETS1.
* ETS1 induces expression of PROX1.
* TLE2 group represses expression of NR2E1.
* CIC/103016274 [CIC] represses expression of NR2E1.
* ETV6 represses expression of PROX1.
* RASA1 inhibits KRAS.
* ROS1 activates GRB2 and PTPN11/103008474 [PTPN11].
* GRB2 activates SOS1/SOS2.
* PTPN11/103008474 [PTPN11] activates GRB2.
* SPRY2 inhibits GRB2.
* SPRY2 activates RASA3.
* RASA3 inhibits KRAS.
* PPP2CB group (PPP2CB, PPP2CA, 103019215 [PPP2C], LOC130708415) dephosphorylates KSR2 and BRAF.
* KSR2 binds YWHAQ group.
* CNKSR2 activates BRAF.
* CNKSR2 binds SAMD10/SAMD12.
* IPO7 activates MAPK1/MAPK3.
* XPO1 inhibits ETV6.
* SIAH1 binds TBL1X/TBL1XR1.
* SIAH1 activates UBE2D3 group (UBE2D3, UBE2D2, UBE2D1, 102998362 [UBE2D]).
* FRK phosphorylates DOK2.
* SRC phosphorylates DOK2.
* TEC phosphorylates DOK2.
* RREB1 inhibits JUN/103014668 [JUN].
* JUN/103014668 [JUN] induces expression of BMP4, PFN4 group (PFN4, PFN2, PFN1, PFN3, 103008505 [PFN]) and DUSP10.
* DUSP10 inhibits MAPK8/MAPK9/MAPK10 by dephosphorylation.
* MAPK8/MAPK9/MAPK10 phosphorylates JUN/103014668 [JUN].
* MAPK8/MAPK9/MAPK10 inhibits ETV6 by phosphorylation.
* ETV6 represses expression of BMP4, PFN4 group and DUSP10.
* RAC1 activates TNIK and MAP3K9.
* TNIK phosphorylates MAP3K9 and MAP3K7.
* TNIK binds TRAF6.
* TRAF6 binds MAP3K7.
* MAP3K7 phosphorylates MAP2K7 and MAP2K4.
* MAP2K4 phosphorylates MAPK8/MAPK9/MAPK10.
* MAP2K7 phosphorylates MAPK8/MAPK9/MAPK10.
* MAP3K9 phosphorylates MAP2K7.
* PPM1B inhibits MAP3K9 and MAP3K7 by dephosphorylation.
* STRN4/STRN/STRN3 binds MAPK8/MAPK9/MAPK10, MAP2K7 and JUN/103014668 [JUN].
* CYLD activates TRAF6.
* TAB2 binds TRAF6 and MAP3K7.
* MAP3K4 phosphorylates MAP2K3.
* MAP2K3 phosphorylates MAPK13 group (MAPK13, MAPK14, MAPK11, MAPK12, 102999798 [P38]).
* MAPK13 group phosphorylates ATF2 and MEF2A.
* MAPK13 group indirectly induces expression of TBX2.
* ATF2 induces expression of DUOX2/DUOX1.
* MEF2A induces expression of SOD2.
* MAP3K5 phosphorylates MAP2K3.
* MAP3K7 phosphorylates MAP2K3.
* MAP3K9 phosphorylates MAP2K3.
* BMP4 activates BMPR1B.
* BMPR1B acts indirectly on MAPK13 group.

Genes:
* ETS1 (103006296): ETS proto-oncogene 1, transcription factor [K02678]
* SOS1 (102999196): SOS Ras/Rac guanine nucleotide exchange factor 1 [K03099]
* SOS2 (103019365): SOS Ras/Rho guanine nucleotide exchange factor 2 [K03099]
* TRAF6 (103018592): TNF receptor associated factor 6 [K03175; EC 2.3.2.27]
* ETV6 (103004587): ETS variant 6 [K03211]
* RASA1 (102998210): RAS p21 protein activator 1 [K04352]
* EGFR (103017029): epidermal growth factor receptor [K04361; EC 2.7.10.1]
* GRB2 (103010512): growth factor receptor bound protein 2 [K04364]
* BRAF (103002372): B-Raf proto-oncogene, serine/threonine kinase [K04365; EC 2.7.11.1]
* MAP2K1 (103017381): mitogen-activated protein kinase kinase 1 [K04368; EC 2.7.12.2]
* MAPK1 (102999619): mitogen-activated protein kinase 1 [K04371; EC 2.7.11.24]
* MAPK3 (103002590): mitogen-activated protein kinase 3 [K04371; EC 2.7.11.24]
* PPP2CB (103000342): protein phosphatase 2 catalytic subunit beta [K04382; EC 3.1.3.16]
* PPP2CA (103018989): protein phosphatase 2 catalytic subunit alpha [K04382; EC 3.1.3.16]
* 103019215: serine/threonine-protein phosphatase 2A catalytic subunit alpha isoform-like [K04382; EC 3.1.3.16]
* LOC130708415 (130708415): serine/threonine-protein phosphatase 2A catalytic subunit [K04382; EC 3.1.3.16]
* RAC1 (103007995): ras-related C3 botulinum toxin substrate 1 (rho family, small GTP binding protein Rac1) [K04392]
* TAB2 (102997501): TGF-beta activated kinase 1/MAP3K7 binding protein 2 [K04404]
* MAP3K9 (103019037): mitogen-activated protein kinase kinase kinase 9 [K04417; EC 2.7.11.25]
* MAP3K5 (102999328): mitogen-activated protein kinase kinase kinase 5 [K04426; EC 2.7.11.25]
* MAP3K7 (103019299): mitogen-activated protein kinase kinase kinase 7 [K04427; EC 2.7.11.25]
* MAP3K4 (103006512): mitogen-activated protein kinase kinase kinase 4 [K04428; EC 2.7.11.25]
* MAP2K4 (103012105): mitogen-activated protein kinase kinase 4 [K04430; EC 2.7.12.2]
* MAP2K7 (103011683): mitogen-activated protein kinase kinase 7 [K04431; EC 2.7.12.2]
* MAP2K3 (103019100): mitogen-activated protein kinase kinase 3 [K04432; EC 2.7.12.2]
* MAPK8 (102997603): mitogen-activated protein kinase 8 [K04440; EC 2.7.11.24]
* MAPK9 (103007019): mitogen-activated protein kinase 9 [K04440; EC 2.7.11.24]
* MAPK10 (103008728): mitogen-activated protein kinase 10 [K04440; EC 2.7.11.24]
* 102999798: mitogen-activated protein kinase 12-like [K04441; EC 2.7.11.24]
* MAPK13 (103002378): mitogen-activated protein kinase 13 [K04441; EC 2.7.11.24]
* MAPK14 (103008537): mitogen-activated protein kinase 14 [K04441; EC 2.7.11.24]
* MAPK11 (103009561): p38 MAP kinase [K04441; EC 2.7.11.24]
* MAPK12 (103009947): mitogen-activated protein kinase 12 [K04441; EC 2.7.11.24]
* JUN (103001311): transcription factor AP-1-like [K04448]
* 103014668: transcription factor AP-1-like [K04448]
* ATF2 (102999133): activating transcription factor 2 [K04450]
* PPM1B (103010033): protein phosphatase, Mg2+/Mn2+ dependent 1B [K04461; EC 3.1.3.16]
* TLE2 (102999618): transducin like enhancer of split 2 [K04497]
* TLE4 (103004518): transducin-like enhancer protein 4-like [K04497]
* TLE3 (103005166): transducin like enhancer of split 3 [K04497]
* TLE1 (103005929): transducin like enhancer of split 1 [K04497]
* TLE6 (103008432): transducin like enhancer of split 6 [K04497]
* SIAH1 (103002867): siah E3 ubiquitin protein ligase 1 [K04506; EC 2.3.2.27]
* TBL1X (103001023): transducin beta like 1X-linked [K04508]
* TBL1XR1 (103007741): transducin (beta)-like 1 X-linked receptor 1 [K04508]
* SOD2 (103011094): superoxide dismutase 2 [K04564; EC 1.15.1.1]
* BMP4 (103010740): bone morphogenetic protein 4 [K04662]
* ROS1 (103000413): ROS proto-oncogene 1, receptor tyrosine kinase [K05088; EC 2.7.10.1]
* SRC (103001801): SRC proto-oncogene, non-receptor tyrosine kinase [K05704; EC 2.7.10.2]
* PFN4 (103003778): profilin family member 4 [K05759]
* PFN2 (103007008): profilin 2 [K05759]
* 103008505: profilin-1-like [K05759]
* PFN1 (103011382): profilin 1 [K05759]
* PFN3 (103017043): profilin 3 [K05759]
* SHC1 (103015382): SHC adaptor protein 1 [K06279]
* 102998362: ubiquitin-conjugating enzyme E2 D3-like [K06689; EC 2.3.2.23]
* UBE2D3 (102999693): ubiquitin conjugating enzyme E2 D3 [K06689; EC 2.3.2.23]
* UBE2D2 (102999871): ubiquitin conjugating enzyme E2 D2 [K06689; EC 2.3.2.23]
* UBE2D1 (103012963): ubiquitin conjugating enzyme E2 D1 [K06689; EC 2.3.2.23]
* PTPN11 (103004467): protein tyrosine phosphatase, non-receptor type 11 [K07293; EC 3.1.3.48]
* 103008474: tyrosine-protein phosphatase non-receptor type 11-like [K07293; EC 3.1.3.48]
* TEC (103016608): tec protein tyrosine kinase [K07364; EC 2.7.10.2]
* KRAS (103015457): KRAS proto-oncogene, GTPase [K07827]
* NR2E1 (102999506): nuclear receptor subfamily 2 group E member 1 [K08545]
* CYLD (103020547): CYLD lysine 63 deubiquitinase [K08601; EC 3.4.19.12]
* TNIK (102999995): TRAF2 and NCK interacting kinase [K08840; EC 2.7.11.1]
* FRK (103016942): fyn related Src family tyrosine kinase [K08892; EC 2.7.10.2]
* MEF2A (103004646): myocyte enhancer factor 2A [K09260]
* TBX2 (103017596): T-box 2 [K10176]
* RASA3 (102999080): Ras GTPase-activating protein 3 [K12380]
* DUOX2 (103001055): dual oxidase 2 [K13411; EC 1.6.3.1, 1.11.1.-]
* DUOX1 (103001339): dual oxidase 1 [K13411; EC 1.6.3.1, 1.11.1.-]
* BMPR1B (103017850): bone morphogenetic protein receptor type 1B [K13578; EC 2.7.11.30]
* XPO1 (103011488): exportin 1 [K14290]
* YWHAQ (103003945): tyrosine 3-monooxygenase/tryptophan 5-monooxygenase activation protein theta [K16197]
* YWHAZ (103004481): tyrosine 3-monooxygenase/tryptophan 5-monooxygenase activation protein zeta [K16197]
* YWHAB (103007341): tyrosine 3-monooxygenase/tryptophan 5-monooxygenase activation protein beta [K16197]
* 103010322: 14-3-3 protein beta/alpha-like [K16197]
* SPRY2 (103012141): protein sprouty homolog 2 [K17383]
* CNKSR2 (103019824): connector enhancer of kinase suppressor of Ras 2 [K17536]
* STRN4 (102998099): striatin 4 [K17608]
* STRN (103012713): striatin [K17608]
* STRN3 (103016607): striatin 3 [K17608]
* KSR2 (103008489): kinase suppressor of ras 2 [K18529; EC 2.7.11.1]
* RREB1 (103005990): ras responsive element binding protein 1 [K20210]
* PROX1 (103014728): prospero homeobox 1 [K20211]
* DUSP10 (103018451): dual specificity phosphatase 10 [K20216; EC 3.1.3.16, 3.1.3.48]
* IPO7 (103006845): importin 7 [K20223]
* CIC (103008580): capicua transcriptional repressor [K20225]
* 103016274: protein capicua homolog [K20225]
* DOK2 (103019602): docking protein 2 [K20234]
* SAMD10 (103003618): sterile alpha motif domain-containing protein 10/12 [K28209]
* SAMD12 (103019885): sterile alpha motif domain-containing protein 10/12 [K28209]

Name of this pathway: MAPK signaling pathway - fly - Balaenoptera acutorostrata scammoni (minke whale)
KEGG pathway bacu04013
Class: Environmental Information Processing > Signal transduction
